Phosphatidylglycerol biosynthesis in Salmonella enterica subsp. arizonae serovar 62:z4,z23:-

Class: Phospholipid metabolism. Proteins placed by automatic annotation (unreviewed entries).

Sub-pathway: phosphatidylglycerol from CDP-diacylglycerol
Step 1 of 2: CDP-diacylglycerol--glycerol-3-phosphate 1-phosphatidyltransferase (EC 2.7.8.5). Genes: pgsA (SARI_00992, A9MMN4)
  a CDP-1,2-diacyl-sn-glycerol + sn-glycerol 3-phosphate = a 1,2-diacyl-sn-glycero-3-phospho-(1'-sn-glycero-3'-phosphate) + CMP + H(+) [RHEA:12593]
Step 2 of 2: phosphatidylglycerophosphatase (EC 3.1.3.27). Genes: SARI_02506 (A9MM43)
  a 1,2-diacyl-sn-glycero-3-phospho-(1'-sn-glycero-3'-phosphate) + H2O = a 1,2-diacyl-sn-glycero-3-phospho-(1'-sn-glycerol) + phosphate [RHEA:33751]
